One subsystem of 1307443.5 (emmamglass/Bacterial_Pathogens_GENRE_Database), a genome-scale metabolic model of Fusobacterium hwasookii ChDC F206: 7 reactions and 8 genes.
The model file names no subsystems; reactions are grouped by the subsystem or pathway that their identifiers have in BiGG, VMH, KEGG or MetaCyc, so a group may be only a fragment of its pathway.
Identifiers like fhw:RN87_06635 are KEGG genes, often of other species, which seem to stand in for this genome's matching genes.

1. 4-imidazolone-5-propanoate amidohydrolase, EC 3.5.2.7
   4-Imidazolone-5-propanoate + H2O → N-Formimino-L-glutamate  (cytosol)
   Genes: fhw:RN87_06635

2. 5-Formiminotetrahydrofolate:L-glutamate N-formiminotransferase, EC 2.1.2.5
   5-Formiminotetrahydrofolate + L-Glutamate ⇌ Tetrahydrofolate + N-Formimino-L-glutamate  (cytosol)
   Genes: fhw:RN87_06640 or acf:AciM339_1462

3. HISTIDPHOS-RXN, EC 3.1.3.15
   L-histidinol-phosphate + H2O → L-Histidinol + Phosphate  (cytosol)
   Genes: fhw:RN87_05210

4. 4,5-Dihydro-4-oxo-5-imidazolepropanoate hydro-lyase, EC 4.2.1.49
   4-Imidazolone-5-propanoate ⇌ Urocanate + H2O  (cytosol)
   Genes: fhw:RN87_07220

5. L-Histidine Ammonia-Lyase (Urocanate-Forming), EC 4.3.1.3
   L-Histidine → Urocanate + NH3  (cytosol)
   Genes: fhw:RN87_07215

6. N-Formimino-L-glutamate formiminohydrolase, EC 3.5.3.8
   Formamide + L-Glutamate → N-Formimino-L-glutamate + H2O  (cytosol)
   Genes: fhw:RN87_06105

7. Imidazole acetaldehyde:NAD+ oxidoreductase, EC 1.2.1.3
   Imidazole acetaldehyde + H2O + NAD ⇌ 4-Imidazoleacetate + NADH + 2 H+  (cytosol)
   Genes: fhw:RN87_05310

Subsystem: Histidine metabolism